Organism: Mycobacterium celatum. Proteins placed by automatic annotation (unreviewed entries).

Member: glycerol-3-phosphate dehydrogenase [NAD(P)(+)] (EC 1.1.1.94); glycerol-3-phosphate dehydrogenase (NAD(+)) (EC 1.1.1.8). Genes: gpsA (AWB95_16560, A0A1X1RMK8), gpsA (AWB95_05390, A0A1X1RUY3)
  sn-glycerol 3-phosphate + NAD(+) = dihydroxyacetone phosphate + NADH + H(+) [RHEA:11092]
  sn-glycerol 3-phosphate + NADP(+) = dihydroxyacetone phosphate + NADPH + H(+) [RHEA:11096]

Pathway: glycerophospholipid metabolism (membrane lipid metabolism) in Mycobacterium celatum.
